molybdenum cofactor biosynthesis

Organism: Zea mays CML322
Source: MaizeGDB_E2P2_CML322 E2P2 pathway table (computationally predicted pathway/genome database)
The source copy stores no step order; order and directions below are inferred from shared metabolites.

Reactions in order:
1. a carboxy-adenylated [small subunit of molybdopterin synthase] + a [molybdopterin synthase sulfurtransferase]-S-sulfanyl-L-cysteine + a reduced two electron carrier => a thiocarboxylated [small subunit of molybdopterin synthase] + a [molybdopterin synthase sulfurtransferase]-L-cysteine + AMP + an oxidized electron carrier + H+ (EC 2.8.1.11; RXN-12473)
   enzyme: molybdopterin synthase sulfurtransferase, encoded by Zm00025ab076650, Zm00025ab196030, Zm00025ab389450
   follows step 5
2. S-adenosyl-L-methionine + GTP + a reduced two electron carrier => (8S)-3',8-cyclo-7,8-dihydroguanosine 5'-triphosphate + L-methionine + 5'-deoxyadenosine + an oxidized electron carrier + H+ (EC 4.1.99.22; RXN-8340)
   enzyme: GTP 3',8-cyclase, encoded by Zm00025ab082970, Zm00025ab254260
3. (8S)-3',8-cyclo-7,8-dihydroguanosine 5'-triphosphate => cyclic pyranopterin phosphate + diphosphate (EC 4.6.1.17; RXN-17809)
   enzyme: cyclic pyranopterin monophosphate synthase, encoded by Zm00025ab082970
4. cyclic pyranopterin phosphate + 2 thiocarboxylated [small subunit of molybdopterin synthase] + H2O => molybdopterin + 2 small subunit of molybdopterin synthase + 3 H+ (EC 2.8.1.12; RXN-8342)
   enzyme: molybdopterin synthase, encoded by Zm00025ab216330
   follows step 1
5. a small subunit of molybdopterin synthase + ATP + H+ => a carboxy-adenylated [small subunit of molybdopterin synthase] + diphosphate (EC 2.7.7.80; RXN-11361)
   enzyme: molybdopterin-synthase adenylyltransferase, encoded by Zm00025ab076650, Zm00025ab196030, Zm00025ab389450
6. adenylyl-molybdopterin + molybdate + H+ => MoO2-molybdopterin cofactor + AMP + H2O (EC 2.10.1.1; RXN-8348)
   enzyme: molybdopterin molybdotransferase, encoded by Zm00025ab069140, Zm00025ab450250

Genes (8): Zm00025ab076650, Zm00025ab196030, Zm00025ab389450, Zm00025ab082970, Zm00025ab254260, Zm00025ab216330, Zm00025ab069140, Zm00025ab450250

Identifier: PWY-6823
Pathway class: Molybdenum-Containing Cofactor Biosynthesis
Linked pathways: molybdopterin -> molybdenum cofactor biosynthesis
Evidence in the reference record: experimental

Summary (from the reference record of this pathway):
General Background The transition element molybdenum (Mo) has been long known as an essential micronutrient across the kingdoms of plants, animals, fungi and bacteria. However, molybdate itself is catalytically inactive and, with the exception of bacterial nitrogenase, needs to be activated through complexation by a special cofactor. There are several molybdenum cofactors, including molybdopterin (MPT), guanylyl molybdenum cofactor (MGD), cytidylyl molybdenum cofactor, or others [PMID 1587808]. The chemical nature and biosynthesis of molybdenum cofactors have been investigated in detail in bacteria [PMID 7836363, 8514783, 8514782, 1587808, 14761975] and plants [PMID 16669776, 16784786, 12147719, 16234918, 9421926]. All of the different cofactors are synthesized from molybdopterin (MPT). The variability of the molybdenum cofactors found in bacteria is achieved by the attachment of GMP, AMP, IMP, or CMP to the phosphate group of MPT. The MPT structure is conserved in all organisms and it has been demonstrated that its biosynthesis is preserved in bacteria and plants alike. It is produced from GTP via cyclic pyranopterin monophosphate (precursor Z) in two steps catalyzed by cyclic pyranopterin monophosphate synthase and molybdopterin synthase [PMID 7890743]. The small subunits of MPT synthases from different organisms (such as the bacterial MoaD protein) contain a double glycine motif at the C terminus. The free carboxylate group of the terminal glycine is activated by an accessory protein (MoeB in bacteria, MOCS3 in humans and Cnx5 in plants) to a carboxy-adenylate form, which is then sulfurylated by a sulfurase, resulting in a thiocarboxylate. Each small subunit in the complex donates the sulfur atom of the thiocarboxylate to cyclic pyranopterin monophosphate, resulting in formation of molybdopterin [PMID 11459846]. The insertion of Mo into molybdopterin, forming the biologically active prosthetic group, is catalyzed in eukaryotes by a multifunctional two-domain protein. The protein first activates molybdopterin to adenylyl-molybdopterin [PMID 15504727, 9341109, 11554796, 12590921, 10823911] and then inserts molybdate into the cofactor in a step that involves AMP cleavage [PMID 16636046, 15504727]. In a somewhat analogous manner, in Escherichia coli the MoeA protein mediates ligation of Mo to molybdopterin while the MogA protein enhances this process in an ATP-dependent manner [PMID 17198377]. The insertion of Mo coincides with the release of copper bound to the molybdopterin dithiolate sulfur [PMID 15306815] which seems to play a more stabilizing role of MPT-AMP than being actively involved in Mo insertion [PMID 16636046]. About This Pathway A difference between the prokaryotic and eukaryotic pathways occurs early in the pathway. In the bacterial pathway, the cysteine desulfurase (IscS) transfers a sulfur atom from L-cysteine directly to the small subunit of the MPT synthase, MoaD. In the eukaryotic pathway the sulfur from L-cysteine is first transferred to a cysteine desulfurylase (NFS1) [PMID 18650437], which transfers it to the sulfurylase domain of MOCS3. The latter transfers the sulfur to the small subunit of the molybdopterin synthase. Other differences between the two pathways are at the enzyme level. Some of the eukaryotic enzymes are fusion proteins with two functional domains, each catalyzing a different step in the pathway, while the bacterial proteins are single domain enzymes and catalyze only a single step.
